# Ascorbate and aldarate metabolism - Zhouia spongiae
KEGG pathway zsp00053
Organism: Zhouia spongiae (Prokaryotes > Bacteria > Bacteroidota > Zhouia)
Derived from the reference map by orthology, which does not show that the pathway is active here.
Class: Metabolism > Carbohydrate metabolism

[UDP-GlcA/GalA biosynthesis, UDP-Glc => UDP-GlcA => UDP-GalA (module M00999, complete in this genome)]
(1) UDP-glucose => UDP-glucuronate. UDP-glucose + H2O + 2 NAD+ <=> UDP-glucuronate + 2 NADH + 2 H+ (R00286, EC 1.1.1.22). Catalysed by UDPglucose 6-dehydrogenase: MQE36_04985, MQE36_12390.
(2) UDP-glucuronate <=> UDP-D-galacturonate (R01385, EC 5.1.3.6). Catalysed by UDP-glucuronate 4-epimerase: MQE36_15040.

[Further reactions]
  D-Glucuronolactone <=> D-Glucarate. D-Glucuronolactone + NAD+ + 2 H2O <=> D-Glucarate + NADH + H+ (R02957, EC 1.2.1.3). Catalysed by aldehyde dehydrogenase (NAD+): MQE36_05500.
  2,5-Dioxopentanoate <=> 2-Oxoglutarate. 2,5-Dioxopentanoate + NADP+ + H2O <=> 2-Oxoglutarate + NADPH + H+ (R00264, EC 1.2.1.26, 1.2.1.3). Catalysed by aldehyde dehydrogenase (NAD+): MQE36_05500; 2,5-dioxopentanoate dehydrogenase: MQE36_11960.

[Modules complete in this genome]
  UDP-GlcA/GalA biosynthesis, UDP-Glc => UDP-GlcA => UDP-GalA (M00999)
